Carbohydrate-active enzymes of one genome, by CAZy family (locus or protein name [GenBank protein]).
Glycoside Hydrolases (GH) in 31 proteins; GlycosylTransferases (GT) in 30 proteins; Polysaccharide Lyases (PL) in 3 proteins; Carbohydrate Esterases (CE) in 3 proteins; Carbohydrate-Binding Modules (CBM) in 3 proteins

GH1 (6): RAM21_10520 [WLS91091.1]; RAM21_04080 [WLS92334.1]; RAM21_01865 [WLS91923.1]; RAM21_07120 [WLS90453.1]; RAM21_06265 [WLS92740.1]; RAM21_05695 (AscB) [WLS92630.1]
GH2 (1): RAM21_04860 [WLS92478.1]
GH3 (3): RAM21_10455 (NagZ) [WLS91078.1]; RAM21_05180 (BglX) [WLS92534.1]; RAM21_10745 [WLS91132.1]
GH4 (1): RAM21_07255 [WLS90475.1]
GH13 (1): RAM21_01945 (TreC) [WLS91938.1]
GH20 (1): RAM21_09540 [WLS90899.1]
GH23 (2): RAM21_11505 (MltC) [WLS91273.1]; RAM21_00525 (SltY) [WLS91679.1]
GH23+CBM50 (1): RAM21_07415 [WLS90504.1]
GH28 (2): RAM21_03740 [WLS92271.1]; RAM21_12785 [WLS91511.1]
GH31 (1): RAM21_03960 [WLS92310.1]
GH32 (2): RAM21_01265 [WLS91811.1]; RAM21_03640 [WLS92252.1]
GH36 (1): RAM21_04875 [WLS92481.1]
GH38 (1): RAM21_01690 (MngB) [WLS91888.1]
GH43+CBM91 (1): RAM21_02225 [WLS91992.1]
GH73 (1): RAM21_02045 (FlgJ) [WLS91958.1]
GH102 (1): RAM21_04615 (MltA) [WLS92433.1]
GH103 (1): RAM21_10770 (MltB) [WLS91137.1]
GH105 (1): RAM21_00810 (fragment) [WLS92846.1]
GH172 (1): RAM21_03775 [WLS92278.1]
GH186 (1): RAM21_05125 [WLS92523.1]
GHnc (1): RAM21_09410 (MltG) [WLS90874.1]
GT1 (1): RAM21_03850 [WLS92291.1]
GT2 (5): RAM21_10445 [WLS91076.1]; RAM21_09775 [WLS90944.1]; RAM21_10430 [WLS91073.1]; RAM21_10415 [WLS91070.1]; RAM21_05120 (MdoH) [WLS92522.1]
GT2+GT107 (1): RAM21_10435 [WLS91074.1]
GT4 (1): RAM21_11305 [WLS91238.1]
GT8 (5): RAM21_10410 [WLS91069.1]; RAM21_10395 [WLS91066.1]; RAM21_10400 [WLS91067.1]; RAM21_10390 [WLS91065.1]; RAM21_10385 [WLS91064.1]
GT9 (2): RAM21_09225 (RfaC) [WLS90840.1]; RAM21_09220 (RfaF) [WLS90839.1]
GT19 (1): RAM21_01440 (LpxB) [WLS91844.1]
GT28 (1): RAM21_11645 (MurG) [WLS91299.1]
GT30 (2): RAM21_02710 (WaaA) [WLS92082.1]; RAM21_01350 (fragment) [WLS91827.1]
GT32 (1): RAM21_10440 [WLS91075.1]
GT51 (4): RAM21_10685 [WLS91123.1]; RAM21_00950 (MtgA) [WLS91757.1]; RAM21_02960 (MrcB) [WLS92122.1]; RAM21_10010 (fragment) [WLS90989.1]
GT107 (2): RAM21_07525 (fragment) [WLS90525.1]; RAM21_07520 [WLS90524.1]
GT119 (2): RAM21_01200 (MrdB) [WLS91800.1]; RAM21_11650 (FtsW) [WLS91300.1]
GTnc (1): RAM21_10405 [WLS91068.1]
PL1 (1): RAM21_01130 [WLS91787.1]
PL9 (1): RAM21_01125 [WLS91786.1]
PL22 (1): RAM21_01115 [WLS91784.1]
CE9 (1): RAM21_01480 (NagA) [WLS91852.1]
CE11 (1): RAM21_11615 (LpxC) [WLS91294.1]
CE12 (1): RAM21_01135 [WLS91788.1]
CBM50 (1): RAM21_05925 (NlpD) [WLS92674.1]

Together, these records describe Gilliamella apicola ESL0178.